16bestgem Ectocarpus fasciculatus MALE: PWY66-429
Organism: Ectocarpus fasciculatus
4 reactions and 29 genes.

- ATP + acetyl-CoA + hydrogencarbonate → ADP + phosphate + malonyl-CoA + H+ in the cytosol. Acetyl-CoA:carbon-dioxide ligase (ADP-forming), encoded by (E_fasciculatus_M_contig133_2916_1) or (E_fasciculatus_M_contig739_17070_1 and E_fasciculatus_M_contig203_6731_1 and E_fasciculatus_M_contig203_6774_1) or (E_fasciculatus_M_contig65_16018_1) or (E_fasciculatus_M_contig131_2862_1) or (E_fasciculatus_M_contig140_3412_1) or (E_fasciculatus_M_contig203_6731_1 and E_fasciculatus_M_contig203_6774_1) or (E_fasciculatus_M_contig739_17070_1) or (E_fasciculatus_M_contig419_12811_1 and E_fasciculatus_M_contig133_2915_1).
- malonyl-CoA + a soluble [acyl-carrier protein] → CoA + a malonyl-[acp] in the cytosol. malonyl-ACP:[acyl-carrier-protein] transferase, encoded by E_fasciculatus_M_contig21_7043_1.
- an acetyl-[acp] + a malonyl-[acp] + H+ → a soluble [acyl-carrier protein] + an acetoacetyl-[acp] + CO2 in the cytosol. Acyl-[acyl-carrier-protein]:malonyl-[acyl-carrier-protein], encoded by (E_fasciculatus_M_contig266_8875_1) or (E_fasciculatus_M_contig3_10102_1) or (E_fasciculatus_M_contig36_11479_1) or (E_fasciculatus_M_contig64_15902_1) or (E_fasciculatus_M_contig3_10101_1) or (E_fasciculatus_M_contig194_6078_1) or (E_fasciculatus_M_contig3_10102_1 and E_fasciculatus_M_contig266_8875_1) or (E_fasciculatus_M_contig3_10110_1) or (E_fasciculatus_M_contig408_12613_1 and E_fasciculatus_M_contig408_12612_1 and E_fasciculatus_M_contig221_7466_1 and E_fasciculatus_M_contig40_12471_1 and E_fasciculatus_M_contig181_5493_1 and E_fasciculatus_M_contig308_10365_1 and E_fasciculatus_M_contig221_7459_1) or (E_fasciculatus_M_contig3_10102_1 and E_fasciculatus_M_contig36_11479_1 and E_fasciculatus_M_contig266_8875_1).
- acetyl-CoA + a soluble [acyl-carrier protein] ⇌ CoA + an acetyl-[acp] in the cytosol. acetyl-CoA:[acyl-carrier-protein] S-acetyltransferase, encoded by (E_fasciculatus_M_contig94_18831_1) or (E_fasciculatus_M_contig221_7483_1) or (E_fasciculatus_M_contig202_6705_1) or (E_fasciculatus_M_contig182_5523_1) or (E_fasciculatus_M_contig17_5039_1).

Genes: E_fasciculatus_M_contig266_8875_1, E_fasciculatus_M_contig3_10102_1, E_fasciculatus_M_contig36_11479_1, E_fasciculatus_M_contig64_15902_1, E_fasciculatus_M_contig3_10101_1, E_fasciculatus_M_contig194_6078_1, E_fasciculatus_M_contig3_10110_1, E_fasciculatus_M_contig408_12613_1, E_fasciculatus_M_contig408_12612_1, E_fasciculatus_M_contig221_7466_1, E_fasciculatus_M_contig40_12471_1, E_fasciculatus_M_contig181_5493_1, E_fasciculatus_M_contig308_10365_1, E_fasciculatus_M_contig221_7459_1, E_fasciculatus_M_contig133_2916_1, E_fasciculatus_M_contig739_17070_1, E_fasciculatus_M_contig203_6731_1, E_fasciculatus_M_contig203_6774_1, E_fasciculatus_M_contig65_16018_1, E_fasciculatus_M_contig131_2862_1, E_fasciculatus_M_contig140_3412_1, E_fasciculatus_M_contig419_12811_1, E_fasciculatus_M_contig133_2915_1, E_fasciculatus_M_contig94_18831_1, E_fasciculatus_M_contig221_7483_1, E_fasciculatus_M_contig202_6705_1, E_fasciculatus_M_contig182_5523_1, E_fasciculatus_M_contig17_5039_1, E_fasciculatus_M_contig21_7043_1